# Phenylalanine metabolism - Myxococcus virescens
KEGG pathway mvh00360
Organism: Myxococcus virescens (Prokaryotes > Bacteria > Myxococcota > Myxococcus)
Genes are placed on KEGG's reference pathway by orthology. The organism may not use every step.
Only part of this genome's gene assignments is listed here.
Class: Metabolism > Amino acid metabolism

Reactions:
Phenylpyruvate <=> L-Phenylalanine. L-Phenylalanine + 2-Oxoglutarate <=> Phenylpyruvate + L-Glutamate (R00694, EC 2.6.1.1). Catalysed by aspartate aminotransferase: ACN6A1_34035.
